Nitrate assimilation

Organism: Oryza brachyantha
Source: Plant Reactome R-OBR-1119291; GO: nitrate assimilation (GO:0042128)

Inferred computationally, by protein orthology, from the curated rice pathway; names of forms and residue numbers follow that pathway's proteins.

Part of: Inorganic nutrients metabolism

Steps (the source gives no order):

Step 1: Formation of L-Gln from L-Glu in cytosol
NH3 + ATP + L-Glu → ADP + L-Gln + Pi
Compartment: cytosol
Catalysed by: glutamate-ammonia ligase, glutamine synthetase activity (EC 6.3.1.2)
Where:
  L-Glu = L-glutamate(1-)
  L-Gln = L-glutamine zwitterion
  glutamate-ammonia ligase = any of LOC102705889, OB03G38830, LOC102713713
Leads on, in another pathway, to: L-glutamine+2-oxaloglutarate+ 2 reduced ferredoxins->2 L-glutamate+2 oxidized ferredoxins (in Glutamate biosynthesis V); glutamate synthesis (NADH dependent) plastidic (in Glutamate biosynthesis IV)

Step 2: nitrate reductase (NADH)
H+ + NADH + NO3- → H2O + NAD+ + Nitrite
Compartment: cytosol
Catalysed by: nitrate reductase, nitrate reductase (NADH) activity (EC 1.7.1.1)
Where:
  NO3- = nitrate
  nitrate reductase = any of OB02G40940, OB08G24790

Participating genes (5): LOC102705889, LOC102713713, OB02G40940, OB03G38830, OB08G24790